Guanine degradation in Desulfuribacillus alkaliarsenatis

Class: Purine metabolism. Proteins placed by automatic annotation (unreviewed entries).

Other members. Genes: BHF68_04895 (A0A1E5G391)
